Pathway: Valine, leucine and isoleucine biosynthesis - Paenibacillus thiaminolyticus
KEGG pathway pthi00290
Organism: Paenibacillus thiaminolyticus (Prokaryotes > Bacteria > Bacilli > Paenibacillus)
Derived from the reference map by orthology, which does not show that the pathway is active here.
Only part of this genome's gene assignments is listed here.
Class: Metabolism > Amino acid metabolism

[Valine/isoleucine biosynthesis, pyruvate => valine / 2-oxobutanoate => isoleucine (module M00019, complete in this genome)]
1. Pyruvate => (S)-2-Acetolactate. (S)-2-Acetolactate + CO2 <=> 2 Pyruvate (R00226, EC 2.2.1.6). Catalysed by acetolactate synthase I/II/III large subunit: NDS46_14735, ilvB (NDS46_22975); acetolactate synthase I/III small subunit: ilvN (NDS46_22970).
2. (S)-2-Acetolactate <=> 3-Hydroxy-3-methyl-2-oxobutanoic acid (R05071, EC 1.1.1.86). Catalysed by ketol-acid reductoisomerase: ilvC (NDS46_22965).
3. 3-Hydroxy-3-methyl-2-oxobutanoic acid <=> (R)-2,3-Dihydroxy-3-methylbutanoate. (R)-2,3-Dihydroxy-3-methylbutanoate + NADP+ <=> 3-Hydroxy-3-methyl-2-oxobutanoic acid + NADPH + H+ (R04440, EC 1.1.1.86). Catalysed by ketol-acid reductoisomerase: ilvC.
- Alternative to steps 2-3: (S)-2-Acetolactate => (R)-2,3-Dihydroxy-3-methylbutanoate. (R)-2,3-Dihydroxy-3-methylbutanoate + NADP+ <=> (S)-2-Acetolactate + NADPH + H+ (R04439, EC 1.1.1.86). Catalysed by ketol-acid reductoisomerase: ilvC.
4. (R)-2,3-Dihydroxy-3-methylbutanoate => 3-Methyl-2-oxobutanoic acid. (R)-2,3-Dihydroxy-3-methylbutanoate <=> 3-Methyl-2-oxobutanoic acid + H2O (R04441, EC 4.2.1.9). Catalysed by dihydroxy-acid dehydratase: ilvD (NDS46_08275).
5. 3-Methyl-2-oxobutanoic acid => L-Valine. L-Valine + 2-Oxoglutarate <=> 3-Methyl-2-oxobutanoic acid + L-Glutamate (R01214, EC 2.6.1.42). Catalysed by branched-chain amino acid aminotransferase: ilvE (NDS46_07700).
6. New starting compound: 2-Oxobutanoate => (S)-2-Aceto-2-hydroxybutanoate. Pyruvate + 2-Oxobutanoate <=> (S)-2-Aceto-2-hydroxybutanoate + CO2 (R08648, EC 2.2.1.6). Catalysed by acetolactate synthase I/II/III large subunit: NDS46_14735, ilvB; acetolactate synthase I/III small subunit: ilvN.
7. (S)-2-Aceto-2-hydroxybutanoate <=> (R)-3-Hydroxy-3-methyl-2-oxopentanoate (R05069, EC 1.1.1.86). Catalysed by ketol-acid reductoisomerase: ilvC.
8. (R)-3-Hydroxy-3-methyl-2-oxopentanoate <=> (R)-2,3-Dihydroxy-3-methylpentanoate. (R)-2,3-Dihydroxy-3-methylpentanoate + NADP+ <=> (R)-3-Hydroxy-3-methyl-2-oxopentanoate + NADPH + H+ (R05068, EC 1.1.1.86). Catalysed by ketol-acid reductoisomerase: ilvC.
9. (R)-2,3-Dihydroxy-3-methylpentanoate => (S)-3-Methyl-2-oxopentanoic acid. (R)-2,3-Dihydroxy-3-methylpentanoate <=> (S)-3-Methyl-2-oxopentanoic acid + H2O (R05070, EC 4.2.1.9). Catalysed by dihydroxy-acid dehydratase: ilvD.
10. (S)-3-Methyl-2-oxopentanoic acid => L-Isoleucine. L-Isoleucine + 2-Oxoglutarate <=> (S)-3-Methyl-2-oxopentanoic acid + L-Glutamate (R02199, EC 2.6.1.42). Catalysed by branched-chain amino acid aminotransferase: ilvE.

[Leucine biosynthesis, 2-oxoisovalerate => 2-oxoisocaproate (module M00432, complete in this genome)]
1. 3-Methyl-2-oxobutanoic acid + Acetyl-CoA => alpha-Isopropylmalate. alpha-Isopropylmalate + CoA <=> Acetyl-CoA + 3-Methyl-2-oxobutanoic acid + H2O (R01213, EC 2.3.3.13). Catalysed by 2-isopropylmalate synthase: cimA (NDS46_20855), NDS46_22960, NDS46_24930.
2. alpha-Isopropylmalate <=> (2R,3S)-3-Isopropylmalate. alpha-Isopropylmalate <=> 2-Isopropylmaleate + H2O (R03968, EC 4.2.1.33). Catalysed by 3-isopropylmalate/(R)-2-methylmalate dehydratase large subunit: leuC (NDS46_17505); 3-isopropylmalate/(R)-2-methylmalate dehydratase small subunit: leuD (NDS46_17500). Then: (2R,3S)-3-Isopropylmalate <=> 2-Isopropylmaleate + H2O (R04001, EC 4.2.1.33). Catalysed by 3-isopropylmalate/(R)-2-methylmalate dehydratase large subunit: leuC; 3-isopropylmalate/(R)-2-methylmalate dehydratase small subunit: leuD.
3. (2R,3S)-3-Isopropylmalate => 4-Methyl-2-oxopentanoate. (2R,3S)-3-Isopropylmalate + NAD+ <=> (2S)-2-Isopropyl-3-oxosuccinate + NADH + H+ (R04426, EC 1.1.1.85). Catalysed by 3-isopropylmalate dehydrogenase: leuB (NDS46_22815). Then: 4-Methyl-2-oxopentanoate + CO2 <=> (2S)-2-Isopropyl-3-oxosuccinate (R01652). Non-enzymatic.

[Isoleucine biosynthesis, pyruvate => 2-oxobutanoate (module M00535, partly present)]
1. Pyruvate => (R)-2-Methylmalate. Reaction R07399.
2. (R)-2-Methylmalate => 2-Methylmaleate. (R)-2-Methylmalate <=> 2-Methylmaleate + H2O (R03896, EC 4.2.1.35). Catalysed by 3-isopropylmalate/(R)-2-methylmalate dehydratase large subunit: leuC; 3-isopropylmalate/(R)-2-methylmalate dehydratase small subunit: leuD.
3. 2-Methylmaleate => D-erythro-3-Methylmalate. 2-Methylmaleate + H2O <=> D-erythro-3-Methylmalate (R03898, EC 4.2.1.35). Catalysed by 3-isopropylmalate/(R)-2-methylmalate dehydratase large subunit: leuC; 3-isopropylmalate/(R)-2-methylmalate dehydratase small subunit: leuD.
4. D-erythro-3-Methylmalate => 2-Oxobutanoate. 2-Oxobutanoate + CO2 + NADH + H+ <=> D-erythro-3-Methylmalate + NAD+ (R00994, EC 1.1.1.85). Catalysed by 3-isopropylmalate dehydrogenase: leuB.

[Further reactions]
- L-Threonine => 2-Oxobutanoate. L-Threonine <=> 2-Oxobutanoate + Ammonia (R00996, EC 4.3.1.19). Catalysed by threonine dehydratase: ilvA (NDS46_27965).
- L-Leucine <=> 4-Methyl-2-oxopentanoate. L-Leucine + 2-Oxoglutarate <=> 4-Methyl-2-oxopentanoate + L-Glutamate (R01090, EC 2.6.1.42). Catalysed by branched-chain amino acid aminotransferase: ilvE.

[Modules complete in this genome]
- Valine/isoleucine biosynthesis, pyruvate => valine / 2-oxobutanoate => isoleucine (M00019)
- Isoleucine biosynthesis, threonine => 2-oxobutanoate => isoleucine (M00570)
- Leucine biosynthesis, 2-oxoisovalerate => 2-oxoisocaproate (M00432)
